RNA processing > pre-mRNA splicing > U2-type-intron-specific major spliceosome > U4/U6 U5 small nuclear ribonucleoprotein particle (snRNP) > protein factor (PRPF3)
Cenchrus purpureus, MapMan bin assignment (PLAZA 5.0)

Identifier: 16.2.1.5.3
Parent bin: RNA processing > pre-mRNA splicing > U2-type-intron-specific major spliceosome > U4/U6 U5 small nuclear ribonucleoprotein particle (snRNP)

Genes assigned to this bin (4):
GWHGAORA033979 GWHGAORA033074 GWHGAORA022260 GWHGAORA040957
